Organism: Streptococcus oralis subsp. oralis. Proteins placed by automatic annotation (unreviewed entries).

Sub-pathway: IMP from hypoxanthine
Step 1 of 1: hypoxanthine phosphoribosyltransferase (EC 2.4.2.8). Genes: B7712_10255 (A0A1X1GJG5)
  GMP + diphosphate = guanine + 5-phospho-alpha-D-ribose 1-diphosphate [RHEA:25424]
  IMP + diphosphate = hypoxanthine + 5-phospho-alpha-D-ribose 1-diphosphate [RHEA:17973]

Pathway: IMP biosynthesis via salvage pathway (purine metabolism) in Streptococcus oralis subsp. oralis.
